Arginine and proline metabolism - Methanobrevibacter arboriphilus
KEGG pathway maro00330
Organism: Methanobrevibacter arboriphilus (Prokaryotes > Archaea > Methanobacteriota > Methanobrevibacter)
The steps and any description are KEGG's general ones. This genome's genes are matched to them by orthology.
Only part of this genome's gene assignments is listed here.
Class: Metabolism > Amino acid metabolism

Polyamine biosynthesis, arginine => agmatine => putrescine => spermidine (module M00133, partly present)
(1) L-Arginine => Agmatine. L-Arginine <=> Agmatine + CO2 (R00566, EC 4.1.1.19). Catalysed by arginine decarboxylase: MarbSA_18360.
(2) Agmatine => Putrescine. Agmatine + H2O <=> Putrescine + Urea (R01157, EC 3.5.3.11). Catalysed by agmatinase: MarbSA_18240.
(3) New starting compound: S-Adenosyl-L-methionine => S-Adenosylmethioninamine. Reaction R00178.
(4) S-Adenosylmethioninamine + Putrescine => Spermidine. Reaction R01920.

Further reactions
  (S)-1-Pyrroline-5-carboxylate <=> L-Proline. L-Proline + NADP+ <=> (S)-1-Pyrroline-5-carboxylate + NADPH + H+ (R01251, EC 1.5.1.2). Catalysed by pyrroline-5-carboxylate reductase: MarbSA_04430.
  (S)-1-Pyrroline-5-carboxylate <=> L-Proline. L-Proline + NAD+ <=> (S)-1-Pyrroline-5-carboxylate + NADH + H+ (R01248, EC 1.5.1.2). Catalysed by pyrroline-5-carboxylate reductase: MarbSA_04430.
  Creatinine => N-Methylhydantoin. Creatinine + H2O <=> N-Methylhydantoin + Ammonia (R02922, EC 3.5.4.21). Catalysed by cytosine/creatinine deaminase: MarbSA_10690.
  L-1-Pyrroline-3-hydroxy-5-carboxylate => Hydroxyproline. Hydroxyproline + NAD+ <=> L-1-Pyrroline-3-hydroxy-5-carboxylate + NADH + H+ (R03291, EC 1.5.1.2). Catalysed by pyrroline-5-carboxylate reductase: MarbSA_04430.
  L-1-Pyrroline-3-hydroxy-5-carboxylate => Hydroxyproline. Hydroxyproline + NADP+ <=> L-1-Pyrroline-3-hydroxy-5-carboxylate + NADPH + H+ (R03293, EC 1.5.1.2). Catalysed by pyrroline-5-carboxylate reductase: MarbSA_04430.
  L-erythro-4-Hydroxyglutamate => (4R)-4-Hydroxy-2-oxoglutarate. L-erythro-4-Hydroxyglutamate + 2-Oxoglutarate <=> (4R)-4-Hydroxy-2-oxoglutarate + L-Glutamate (R05052, EC 2.6.1.1). Catalysed by aspartate aminotransferase: MarbSA_06960.

Other genes on the map
  MarbSA_18440: TIGR00300 family protein [K28013; EC 4.3.1.12]
